Thiamine metabolism - Chondrocystis sp. NIES-4102
KEGG pathway chon00730
Organism: Chondrocystis sp. NIES-4102 (Prokaryotes > Bacteria > Cyanobacteriota > Chondrocystis)
Genes are placed on KEGG's reference pathway by orthology. The organism may not use every step.
Class: Metabolism > Metabolism of cofactors and vitamins

[Thiamine biosynthesis, prokaryotes, AIR (+ DXP/glycine) => TMP/TPP (module M00895, partly present)]
1) Sulfur-carrier protein => Adenylyl-[sulfur-carrier protein]. Reaction R07459. No gene is listed for this step.
2) Adenylyl-[sulfur-carrier protein] => Thiocarboxy-[sulfur-carrier protein]. Reaction R07461. No gene is listed for this step.
3) New starting compound: Glycine => Iminoglycine. Glycine + Oxygen <=> Iminoglycine + Hydrogen peroxide (R07463, EC 1.4.3.19). Catalysed by glycine oxidase: NIES4102_15780.
4) 1-Deoxy-D-xylulose 5-phosphate + Iminoglycine + Thiocarboxy-[sulfur-carrier protein] => 2-[(2R,5Z)-2-Carboxy-4-methylthiazol-5(2H)-ylidene]ethyl phosphate. 1-Deoxy-D-xylulose 5-phosphate + Iminoglycine + Thiocarboxy-[sulfur-carrier protein] <=> 2-[(2R,5Z)-2-Carboxy-4-methylthiazol-5(2H)-ylidene]ethyl phosphate + Sulfur-carrier protein + 2 H2O (R10247, EC 2.8.1.10). Catalysed by thiazole synthase: NIES4102_22280.
5) 2-[(2R,5Z)-2-Carboxy-4-methylthiazol-5(2H)-ylidene]ethyl phosphate => 2-(2-Carboxy-4-methylthiazol-5-yl)ethyl phosphate. Reaction R09977. No gene is listed for this step.
6) New starting compound: Aminoimidazole ribotide => 4-Amino-2-methyl-5-(phosphooxymethyl)pyrimidine. Aminoimidazole ribotide + S-Adenosyl-L-methionine <=> 4-Amino-2-methyl-5-(phosphooxymethyl)pyrimidine + 5'-Deoxyadenosine + L-Methionine + Formate + CO (R03472, EC 4.1.99.17). Catalysed by phosphomethylpyrimidine synthase: thiC (NIES4102_16320).
7) 4-Amino-2-methyl-5-(phosphooxymethyl)pyrimidine => 4-Amino-5-hydroxymethyl-2-methylpyrimidine diphosphate. ATP + 4-Amino-2-methyl-5-(phosphooxymethyl)pyrimidine <=> ADP + 4-Amino-5-hydroxymethyl-2-methylpyrimidine diphosphate (R04509, EC 2.7.4.7). Catalysed by hydroxymethylpyrimidine/phosphomethylpyrimidine kinase: NIES4102_24560.
8) 4-Amino-5-hydroxymethyl-2-methylpyrimidine diphosphate + 2-(2-Carboxy-4-methylthiazol-5-yl)ethyl phosphate => Thiamin monophosphate. 4-Amino-5-hydroxymethyl-2-methylpyrimidine diphosphate + 2-(2-Carboxy-4-methylthiazol-5-yl)ethyl phosphate <=> Thiamin monophosphate + Diphosphate + CO2 (R10712, EC 2.5.1.3). Catalysed by thiamine-phosphate pyrophosphorylase: NIES4102_19920.
9) Thiamin monophosphate => Thiamin diphosphate. ATP + Thiamin monophosphate <=> ADP + Thiamin diphosphate (R00617, EC 2.7.4.16). Catalysed by thiamine-monophosphate kinase: NIES4102_05000.

[Thiamine salvage pathway, HMP/HET => TMP (module M00899, partly present)]
1) 5-(2-Hydroxyethyl)-4-methylthiazole => 4-Methyl-5-(2-phosphooxyethyl)thiazole. Reaction R04448. No gene is listed for this step.
2) New starting compound: 4-Amino-5-hydroxymethyl-2-methylpyrimidine => 4-Amino-2-methyl-5-(phosphooxymethyl)pyrimidine. ATP + 4-Amino-5-hydroxymethyl-2-methylpyrimidine <=> ADP + 4-Amino-2-methyl-5-(phosphooxymethyl)pyrimidine (R03471, EC 2.7.1.49). Catalysed by hydroxymethylpyrimidine/phosphomethylpyrimidine kinase: NIES4102_24560.
3) 4-Amino-2-methyl-5-(phosphooxymethyl)pyrimidine => 4-Amino-5-hydroxymethyl-2-methylpyrimidine diphosphate. Reaction R04509 (NIES4102_24560), as in step 7 of module M00895.
4) 4-Amino-5-hydroxymethyl-2-methylpyrimidine diphosphate + 4-Methyl-5-(2-phosphooxyethyl)thiazole => Thiamin monophosphate. 4-Amino-5-hydroxymethyl-2-methylpyrimidine diphosphate + 4-Methyl-5-(2-phosphooxyethyl)thiazole <=> Diphosphate + Thiamin monophosphate (R03223, EC 2.5.1.3). Catalysed by thiamine-phosphate pyrophosphorylase: NIES4102_19920.

[Further reactions]
- Thiamin monophosphate => Thiamine. Thiamin monophosphate + H2O <=> Thiamine + Orthophosphate (R02135, EC 3.1.3.100). Catalysed by ribosome biogenesis GTPase / thiamine phosphate phosphatase: NIES4102_29180.
- Thiamin diphosphate => Thiamin monophosphate. Thiamin diphosphate + H2O <=> Thiamin monophosphate + Orthophosphate (R00615, EC 3.6.1.-). Catalysed by ribosome biogenesis GTPase / thiamine phosphate phosphatase: NIES4102_29180.
- Thiamin diphosphate => Thiamin triphosphate. Thiamin diphosphate + ADP <=> Thiamin triphosphate + AMP (R11319, EC 2.7.4.3). Catalysed by adenylate kinase: adk (NIES4102_20610).
- Thiamine => 4-Amino-5-hydroxymethyl-2-methylpyrimidine + 5-(2-Hydroxyethyl)-4-methylthiazole. Thiamine + H2O <=> 4-Amino-5-hydroxymethyl-2-methylpyrimidine + 5-(2-Hydroxyethyl)-4-methylthiazole + H+ (R02133, EC 3.5.99.2). Catalysed by thiaminase (transcriptional activator TenA): NIES4102_14780.
- 4-Amino-5-aminomethyl-2-methylpyrimidine => 4-Amino-5-hydroxymethyl-2-methylpyrimidine. 4-Amino-5-aminomethyl-2-methylpyrimidine + H2O <=> 4-Amino-5-hydroxymethyl-2-methylpyrimidine + Ammonia (R09993, EC 3.5.99.2). Catalysed by thiaminase (transcriptional activator TenA): NIES4102_14780.
- D-Glyceraldehyde 3-phosphate + Pyruvate => 1-Deoxy-D-xylulose 5-phosphate. Pyruvate + D-Glyceraldehyde 3-phosphate <=> 1-Deoxy-D-xylulose 5-phosphate + CO2 (R05636, EC 2.2.1.7). Catalysed by 1-deoxy-D-xylulose-5-phosphate synthase: NIES4102_37720.
- [Enzyme]-cysteine + L-Cysteine => [Enzyme]-S-sulfanylcysteine. [Enzyme]-cysteine + L-Cysteine <=> [Enzyme]-S-sulfanylcysteine + L-Alanine (R07460, EC 2.8.1.7). Catalysed by cysteine desulfurase: NIES4102_00870, NIES4102_20830.
